Inorganic Ion Transport and Metabolism in Pararhodospirillum photometricum DSM 122
Subsystem of EMBL GEMs Pararhodospirillum photometricum DSM 122, a genome-scale metabolic model of Pararhodospirillum photometricum DSM 122. It holds 41 reactions and 29 genes.
The model file names no subsystems; reactions are grouped by the subsystem or pathway that their identifiers have in BiGG, VMH, KEGG or MetaCyc, so a group may be only a fragment of its pathway.

1. Calcium / sodium antiporter (1:1) (CAt6pp)
   Calcium [cytosol] + Sodium [periplasm] <=> Sodium [cytosol] + Calcium [periplasm]

2. Chloride transport out via proton antiport (2:1) (periplasm) (CLt3_2pp)
   H+ [cytosol] + 2 Chloride [periplasm] => 2 Chloride [cytosol] + H+ [periplasm]

3. Fe-enterobactin transport via ABC system (periplasm) (FEENTERabcpp), EC 3.6.3.34
   ATP [cytosol] + H2O [cytosol] + Fe-enterobactin [periplasm] => ADP [cytosol] + Fe-enterobactin [cytosol] + H+ [cytosol] + Phosphate [cytosol]

4. Fe-enterobactin reduction (Fe(III)-unloading) (FEENTERR2)
   2 Fe-enterobactin + Reduced FMN => 2 Enterochelin + 2 Fe2+ + FMN + 2 H+  (cytosol)

5. Iron (Fe+2) transport out via proton antiport (periplasm) (FE2t3pp)
   Fe2+ [cytosol] + H+ [periplasm] => H+ [cytosol] + Fe2+ [periplasm]
   Genes: WP_014413718.1

6. Iron (II) transport via ABC system (periplasm) (FE2abcpp)
   ATP [cytosol] + H2O [cytosol] + Fe2+ [periplasm] => ADP [cytosol] + Fe2+ [cytosol] + H+ [cytosol] + Phosphate [cytosol]
   Genes: WP_014415460.1 or WP_014415702.1 or WP_014416471.1

7. Iron (+2) transport in via permease (no H+) (FE2tpp)
   Fe2+ [periplasm] => Fe2+ [cytosol]
   Genes: WP_041795277.1

8. Enterochelin transport (secretion periplasm) (FEENTERtex)
   Enterochelin [periplasm] + H+ [periplasm] => H+ [cytosol] + Enterochelin [extracellular space]
   Genes: WP_041795882.1

9. Mercury (Hg+2) ABC transporter (periplasm) (HG2abcpp)
   ATP [cytosol] + H2O [cytosol] + Hg2+ [cytosol] => ADP [cytosol] + H+ [cytosol] + Phosphate [cytosol] + Hg2+ [periplasm]
   Genes: WP_014414157.1

10. Mercury (Hg+2) transport out via proton antiport (periplasm) (HG2t3pp)
   Hg2+ [cytosol] + H+ [periplasm] => H+ [cytosol] + Hg2+ [periplasm]
   Genes: WP_014413718.1

11. Magnesium (+2) transport in via diffusion (MG2tpp)
   Magnesium [periplasm] => Magnesium [cytosol]
   Genes: WP_041793846.1

12. Magnesium (Mg+2) ABC transporter (ubtake, periplasm) (MG2uabcpp), EC 3.6.3.2
   ATP [cytosol] + H2O [cytosol] + Magnesium [periplasm] => ADP [cytosol] + H+ [cytosol] + Magnesium [cytosol] + Phosphate [cytosol]
   Genes: WP_014415317.1

13. Molybdate transport via ABC system (periplasm) (MOBDabcpp), EC 3.6.3.29
   ATP [cytosol] + H2O [cytosol] + Molybdate [periplasm] => ADP [cytosol] + H+ [cytosol] + Molybdate [cytosol] + Phosphate [cytosol]
   Genes: (WP_014415148.1 and WP_014415539.1 and WP_081581739.1) or (WP_014415539.1 and WP_014415541.1 and WP_081581739.1) or (WP_014416464.1 and WP_014416465.1 and WP_014416467.1 and WP_041796146.1)

14. Sodium transport out via proton antiport (cytoplasm to periplasm) (NAt3pp)
   Sodium [cytosol] + H+ [periplasm] => H+ [cytosol] + Sodium [periplasm]
   Genes: WP_014416311.1

15. Ammonia reversible transport (periplasm) (NH4tpp)
   Ammonium [periplasm] <=> Ammonium [cytosol]
   Genes: WP_014413837.1 (can also be spontaneous)

16. Salmochelin S4 Fe III transport via ABC system periplasm (SALCHS4FEabcpp)
   ATP [cytosol] + H2O [cytosol] + Salmochelin-S4-Fe-III [periplasm] => ADP [cytosol] + H+ [cytosol] + Phosphate [cytosol] + Salmochelin-S4-Fe-III [cytosol]

17. Salmochelin S4 Fe III reduction Fe III unloading (SALCHS4FER2)
   Reduced FMN + 2 Salmochelin-S4-Fe-III => 2 Fe2+ + FMN + 2 H+ + 2 Salmochelin-S4  (cytosol)

18. Salmochelin S4 transport secretion periplasm (SALCHS4tex)
   H+ [periplasm] + Salmochelin-S4 [periplasm] => H+ [cytosol] + Salmochelin-S4 [extracellular space]

19. Sulfate transport in via proton symport (periplasm to cytoplasm) (SO4t2pp)
   H+ [periplasm] + Sulfate [periplasm] => H+ [cytosol] + Sulfate [cytosol]
   Genes: WP_051013996.1

20. Sulfate transport via ABC system (periplasm) (SULabcpp), EC 3.6.3.25
   ATP [cytosol] + H2O [cytosol] + Sulfate [periplasm] => ADP [cytosol] + H+ [cytosol] + Phosphate [cytosol] + Sulfate [cytosol]
   Genes: (WP_014415148.1 and WP_014415539.1 and WP_081581739.1) or (WP_014415539.1 and WP_014415541.1 and WP_081581739.1) or (WP_014416464.1 and WP_014416465.1 and WP_014416467.1 and WP_041796146.1)

21. Thiosulfate transport via ABC system (periplasm) (TSULabcpp), EC 3.6.3.25
   ATP [cytosol] + H2O [cytosol] + Thiosulfate [periplasm] => ADP [cytosol] + H+ [cytosol] + Phosphate [cytosol] + Thiosulfate [cytosol]
   Genes: WP_014416464.1 and WP_014416465.1 and WP_014416467.1 and WP_041796146.1

22. Cadmium (Cd+2) ABC transporter (periplasm) (CD2abcpp), EC 3.6.3.46
   ATP [cytosol] + Cadmium [cytosol] + H2O [cytosol] => ADP [cytosol] + H+ [cytosol] + Phosphate [cytosol] + Cadmium [periplasm]
   Genes: WP_014414157.1

23. Cadmium (+2) transport in via permease (no H+) (CD2tpp)
   Cadmium [periplasm] => Cadmium [cytosol]
   Genes: WP_041795277.1

24. Cadmium (Cd+2) transport out via proton antiport (periplasm) (CD2t3pp)
   Cadmium [cytosol] + H+ [periplasm] => H+ [cytosol] + Cadmium [periplasm]
   Genes: WP_014413718.1

25. Cobalt (Co+2) ABC transporter (periplasm) (COBALT2abcpp)
   ATP [cytosol] + Co2+ [cytosol] + H2O [cytosol] => ADP [cytosol] + H+ [cytosol] + Phosphate [cytosol] + Co2+ [periplasm]
   Genes: WP_014414157.1

26. Cobalt transport in via permease (no H+) (COBALT2tpp)
   Co2+ [periplasm] => Co2+ [cytosol]
   Genes: WP_041793846.1 or WP_041795277.1

27. Cobalt (Co+2) transport out via proton antiport (periplasm) (COBALT2t3pp)
   Co2+ [cytosol] + H+ [periplasm] => H+ [cytosol] + Co2+ [periplasm]
   Genes: WP_014413718.1

28. Copper (Cu+2) ABC transporter (periplasm) (CU2abcpp), EC 3.6.3.4
   ATP [cytosol] + Cu2+ [cytosol] + H2O [cytosol] => ADP [cytosol] + H+ [cytosol] + Phosphate [cytosol] + Cu2+ [periplasm]
   Genes: WP_014414157.1

29. Copper transport in via permease (no H+) (CU2tpp)
   Cu2+ [periplasm] => Cu2+ [cytosol]
   Genes: WP_041795277.1

30. Potassium transport in via proton symport (periplasm) (Kt2pp)
   H+ [periplasm] + Potassium [periplasm] => H+ [cytosol] + Potassium [cytosol]
   Genes: WP_014414482.1 or (WP_014414482.1 and WP_014414610.1)

31. Potassium transport out via proton antiport (periplasm) (Kt3pp)
   Potassium [cytosol] + H+ [periplasm] => H+ [cytosol] + Potassium [periplasm]
   Genes: WP_014415627.1 or WP_014415807.1 or WP_014416311.1 or WP_069187551.1 or WP_081581761.1

32. Manganese (Mn+2) transport out via proton antiport (periplasm) (MN2t3pp)
   Mn2+ [cytosol] + H+ [periplasm] => H+ [cytosol] + Mn2+ [periplasm]
   Genes: WP_014413718.1

33. Manganese transport in via permease (no H+) (MN2tpp)
   Mn2+ [periplasm] => Mn2+ [cytosol]
   Genes: WP_041795277.1

34. Nickle (Ni+2) ABC transporter (periplasm) (NI2abcpp), EC 3.6.3.24
   ATP [cytosol] + H2O [cytosol] + Nickel [cytosol] => ADP [cytosol] + H+ [cytosol] + Phosphate [cytosol] + Nickel [periplasm]
   Genes: WP_014414157.1

35. Nickel (+2) transport in via permease (no H+) (NI2tpp)
   Nickel [periplasm] => Nickel [cytosol]
   Genes: WP_041793846.1

36. Nickle (Ni+2) transport out via proton antiport (periplasm) (NI2t3pp)
   Nickel [cytosol] + H+ [periplasm] => H+ [cytosol] + Nickel [periplasm]
   Genes: WP_014413718.1

37. Nickel transport via ABC system (uptake, periplasm) (NI2uabcpp), EC 3.6.3.24
   ATP [cytosol] + H2O [cytosol] + Nickel [periplasm] => ADP [cytosol] + H+ [cytosol] + Nickel [cytosol] + Phosphate [cytosol]
   Genes: WP_014415317.1

38. Zinc (Zn+2) ABC transporter, efflux (periplasm) (ZN2abcpp), EC 3.6.3.5
   ATP [cytosol] + H2O [cytosol] + Zinc [cytosol] => ADP [cytosol] + H+ [cytosol] + Phosphate [cytosol] + Zinc [periplasm]
   Genes: WP_014414157.1

39. Zinc transport in via permease (no H+) (ZN2tpp)
   Zinc [periplasm] => Zinc [cytosol]
   Genes: WP_041795277.1

40. Zinc (Zn+2) transport out via proton antiport (periplasm) (ZN2t3pp)
   Zinc [cytosol] + H+ [periplasm] => H+ [cytosol] + Zinc [periplasm]
   Genes: WP_014413718.1

41. Zinc (Zn+2) transport via ABC system (periplasm) (ZNabcpp), EC 3.6.3.5
   ATP [cytosol] + H2O [cytosol] + Zinc [periplasm] => ADP [cytosol] + H+ [cytosol] + Phosphate [cytosol] + Zinc [cytosol]
   Genes: WP_014414452.1 and WP_014414453.1 and WP_014414454.1

Genes: WP_014414157.1, WP_014413718.1, WP_041795277.1, WP_041793846.1, WP_014415460.1, WP_014415702.1, WP_014416471.1, WP_041795882.1, WP_014414482.1, WP_014414610.1, WP_014415627.1, WP_014415807.1, WP_014416311.1, WP_069187551.1, WP_081581761.1, WP_014415317.1, WP_014415148.1, WP_014415539.1, WP_081581739.1, WP_014415541.1, WP_014416464.1, WP_014416465.1, WP_014416467.1, WP_041796146.1, WP_014413837.1, WP_051013996.1, WP_014414452.1, WP_014414453.1, WP_014414454.1